Organism: Mycobacterium florentinum. Proteins placed by automatic annotation (unreviewed entries).

Sub-pathway: FAD from FMN
Step 1 of 1: FAD synthase (EC 2.7.7.2); riboflavin kinase (EC 2.7.1.26). Genes: AWC05_06940 (A0A1X1TV51)
  FMN + ATP + H(+) = FAD + diphosphate [RHEA:17237]
  riboflavin + ATP = FMN + ADP + H(+) [RHEA:14357]

Pathway: FAD biosynthesis (cofactor biosynthesis) in Mycobacterium florentinum.
